Organism: Mus musculus (translated from human by orthology)
Evidence: text mining, prediction, high-throughput screens or automatic expansion of pathway diagrams; not curated as such by hand

Text-mined or predicted regulation:
1. Transcription factors without a cited paper, each regulates transcription of [this gene product]: Atf3, Elf1, Zeb1 [ENCODE-proximal]; Ctcf [ENCODE-proximal, PAZAR, DoRothEA confidence D]; Egr1, Hnf4a, Znf263 [PAZAR, DoRothEA confidence D]; Hmgn3, Znf592 [ReMap, DoRothEA confidence D]; Srebf2 [JASPAR, ReMap, DoRothEA confidence C]; Tfap2c [JASPAR, PAZAR, DoRothEA confidence C]

Target: Ciao3
Identifier: Q7TMW6
Protein name: Cytosolic iron-sulfur assembly component 3